A KEGG organism pathway
Organism: Mycobacterium paragordonae (Prokaryotes > Bacteria > Actinomycetota > Mycobacterium)
Derived from the reference map by orthology, which does not show that the pathway is active here.

Genes
* C0J29_13650: anthranilate synthase component I [K01657; EC 4.1.3.27]
* C0J29_18120: 3-deoxy-7-phosphoheptulonate synthase class II [K01626; EC 2.5.1.54]
* C0J29_24540: DNA-binding response regulator [K07667]
* C0J29_06175: glutamate decarboxylase [K01580; EC 4.1.1.15]
* C0J29_23690: amino acid ABC transporter substrate-binding protein [K01999]
* C0J29_22170: AMP-dependent synthetase [K01897; EC 6.2.1.3]
* C0J29_05015: long-chain fatty acid--CoA ligase [K01897; EC 6.2.1.3]
* C0J29_07450: long-chain fatty acid--CoA ligase [K01897; EC 6.2.1.3]
* C0J29_14675: long-chain fatty acid--CoA ligase [K01897; EC 6.2.1.3]
* C0J29_18165: long-chain fatty acid--CoA ligase [K01897; EC 6.2.1.3]
* C0J29_26360: AMP-dependent synthetase [K01897; EC 6.2.1.3]
* C0J29_28440: cAMP receptor protein [K10914]
* C0J29_16825: cyclic nucleotide-binding domain-containing protein [K10914]
* ribD (C0J29_12625): bifunctional diaminohydroxyphosphoribosylaminopyrimidine deaminase/5-amino-6-(5-phosphoribosylamino)uracil reductase RibD [K11752; EC 3.5.4.26, 1.1.1.193]
* C0J29_28385: ABC transporter substrate-binding protein [K15580]
* C0J29_28380: ABC transporter permease [K15581]
* C0J29_28375: peptide ABC transporter permease [K15582]
* C0J29_28370: ABC transporter ATP-binding protein [K10823]
* C0J29_12175: hypothetical protein [K02035]
* C0J29_30170: membrane protein insertase YidC [K03217]
* C0J29_05320: preprotein translocase subunit SecE [K03073]
* C0J29_12755: preprotein translocase subunit SecG [K03075]
* C0J29_05885: preprotein translocase subunit SecY [K03076]
* C0J29_12160: preprotein translocase subunit YajC [K03210]
* C0J29_07280: preprotein translocase subunit SecA [K03070; EC 7.4.2.8]
* secA2 (C0J29_15555): accessory Sec system translocase SecA2 [K03070; EC 7.4.2.8]
* C0J29_10380: signal recognition particle-docking protein FtsY [K03110]
* C0J29_10435: signal recognition particle protein [K03106; EC 3.6.5.4]

This pathway is Quorum sensing - Mycobacterium paragordonae.
KEGG pathway mpag02024
Class: Cellular Processes > Cellular community - prokaryotes

Quorum sensing (QS) is a regulatory system that allows bacteria to share information about cell density and adjust gene expression accordingly. All QS bacteria produce and release chemical signal molecules called autoinducers (AIs) that increase in concentration as a function of cell density. The most commonly studied AIs belong to one of the following three categories: acylated homoserine lactones, also referred to as AI-1, used by Gram-negative bacteria; peptide signals, used by Gram-positive bacteria; and AI-2, used by both Gram-negative and Gram-positive bacteria. QS can be divided into at least 4 steps: production of AIs by the bacterial cell; release of AIs, either actively or passively, into the surrounding environment; recognition of AIs by specific receptors; and leading to changes in gene regulation once they exceed a threshold concentration. The processes controlled by QS include virulence, competence, conjugation, antibiotic production, motility, sporulation, and biofilm formation.
